Propanoate metabolism in unclassified Clostridiales 5 (metagenomic species pangenome msp_0270)
Subsystem of Gut microbiome atlas model msp_0270, a genome-scale metabolic model of unclassified Clostridiales 5 (metagenomic species pangenome msp_0270). It holds 9 reactions.
The model file names no subsystems; reactions are grouped by the subsystem or pathway that their identifiers have in BiGG, VMH, KEGG or MetaCyc, so a group may be only a fragment of its pathway.

- CoA + Propionyladenylate => AMP + Propionyl-CoA in the cytosol. Propinol adenylate:CoA ligase (AMP-forming) (EC 6.2.1.1, 6.2.1.17), no gene assigned.
- Phosphate + H+ + Propionyl-CoA <=> CoA + Propionyl phosphate in the cytosol. acetyl-CoA:phosphate acetyltransferase (EC 2.3.1.8), no gene assigned.
- ADP + Propionyl phosphate => ATP + H+ + Propionate in the cytosol. ATP:acetate phosphotransferase (EC 2.7.2.1, 2.7.2.15), no gene assigned.
- CoA + 2-Oxobutyrate + 2 Oxidizedferredoxin <=> CO2 + 2 H+ + Propionyl-CoA + 2 Reducedferredoxin in the cytosol. 2-oxobutanoate:ferredoxin 2-oxidoreductase (CoA-propanoylating) (EC 1.2.7.1, 1.2.7.2), no gene assigned.
- NADH + H+ + 2-Oxobutyrate => NAD + 2-Hydroxybutyrate in the cytosol. 2-Hydroxybutyrate:NAD+ oxidoreductase (EC 1.1.1.27), no gene assigned.
- Glycerone-phosphate => Phosphate + H+ + 2-Oxopropanal in the cytosol. Glycerone-phosphate phospho-lyase (EC 4.2.3.3), no gene assigned.
- PPi + Propionyladenylate => ATP + H+ + Propionate in the cytosol. Propanoate:CoA ligase (AMP-forming) (EC 6.2.1.1, 6.2.1.17), no gene assigned.
- 1,2-Propanediol => H2O + Propanal in the cytosol. Propane-1,2-diol hydro-lyase (EC 4.2.1.28), no gene assigned.
- NADH + H+ + Propanal => NAD + Optal in the cytosol. Propane-1,3-diol:NAD+ 1-oxidoreductase (EC 1.1.1.202), no gene assigned.